Glucosinolate biosynthesis in Bacillus paramobilis
Subsystem of 2817477.3 (emmamglass/ProbioticsAndWomensHealth), a genome-scale metabolic model of Bacillus paramobilis. It holds 6 reactions and 1 gene.
The model file names no subsystems; reactions are grouped by the subsystem or pathway that their identifiers have in BiGG, VMH, KEGG or MetaCyc, so a group may be only a fragment of its pathway.
Identifiers like bcz:BCE33L1287 are KEGG genes, often of other species, which seem to stand in for this genome's matching genes.

reaction | equation | compartment | EC | gene rule | PMID
rxn13975_c: 2-(2'-methylthio)ethylmalate hydroxymutase | 2-(2'-Methylthio)ethylmalate ⇌ 3-(2'-Methylthio)ethylmalate | cytosol | 5.4.4.- | bcz:BCE33L1287 | -
rxn14156_c: 2-(3'-methylthio)heptylmalate hydroxymutase | 2-(7'-Methylthio)heptylmalate ⇌ 3-(7'-Methylthio)heptylmalate | cytosol | 5.4.4.- | bcz:BCE33L1287 | -
rxn14059_c: 2-(3'-methylthio)butylmalate hydroxymutase | 2-(4'-Methylthio)butylmalate ⇌ 3-(4'-Methylthio)butylmalate | cytosol | 5.4.4.- | bcz:BCE33L1287 | -
rxn14278_c: 2-(3'-methylthio)pentylmalate hydroxymutase | 2-(5'-Methylthio)pentylmalate ⇌ 3-(5'-Methylthio)pentylmalate | cytosol | 5.4.4.- | bcz:BCE33L1287 | -
rxn13995_c: 2-(3'-methylthio)hexylmalate hydroxymutase | 2-(6'-Methylthio)hexylmalate ⇌ 3-(6'-Methylthio)hexylmalate | cytosol | 5.4.4.- | bcz:BCE33L1287 | -
rxn14248_c: 2-(3'-methylthio)propylmalate hydroxymutase | 2-(3'-Methylthio)propylmalate ⇌ 3-(3'-Methylthio)propylmalate | cytosol | 5.4.4.- | bcz:BCE33L1287 | -